DNA replication in Deinococcus soli (ex Cha et al. 2016)

Class: Genetic information processing. Proteins placed by automatic annotation (unreviewed entries).

Member: ribonucleoside-diphosphate reductase (EC 1.17.4.1). Genes: SY84_15130 (A0A0F7JS28)
  a 2'-deoxyribonucleoside 5'-diphosphate + [thioredoxin]-disulfide + H2O = a ribonucleoside 5'-diphosphate + [thioredoxin]-dithiol [RHEA:23252]
Other members. Genes: SY84_15125 (A0A0F7JTZ8)
